One subsystem of EMBL GEMs Chondromyces apiculatus DSM 436, a genome-scale metabolic model of Chondromyces apiculatus DSM 436: 25 reactions and 33 genes.
The model file names no subsystems; reactions are grouped by the subsystem or pathway that their identifiers have in BiGG, VMH, KEGG or MetaCyc, so a group may be only a fragment of its pathway.

1. Alcohol dehydrogenase (ethanol, NADP), EC 1.1.1.1, 1.1.1.184, 1.1.1.2
   Ethanol + NADP+ <-> Acetaldehyde + H+ + NADPH  (cytosol)
   Genes: WP_044239957.1 or WP_044247292.1

2. Enolase, EC 4.2.1.11
   D-Glycerate 2-phosphate <-> H2O + Phosphoenolpyruvate  (cytosol)
   Genes: WP_044243694.1

3. Pyruvate kinase, EC 2.7.1.40
   ADP + H+ + Phosphoenolpyruvate -> ATP + Pyruvate  (cytosol)
   Genes: WP_044243851.1 or WP_044246558.1

4. Pyruvate-ferredoxin oxidoreductase, EC 1.2.7.1, 1.2.7.11
   CoA + Pyruvate + 2 Oxidized ferredoxin -> Acetyl-CoA + CO2 + H+ + 2 Reduced ferredoxin  (cytosol)

5. Phosphoenolpyruvate synthase, EC 2.7.9.2
   ATP + H2O + Pyruvate -> AMP + 2 H+ + Phosphoenolpyruvate + Phosphate  (cytosol)
   Genes: WP_044234864.1 or WP_044241071.1 or WP_081865520.1 or WP_081865800.1

6. Glucose-1-phosphatase, EC 3.1.3.10
   D-Glucose 1-phosphate + H2O -> D-Glucose + Phosphate  (periplasm)

7. Glucose 6 phosphate isomerase, EC 5.3.1.9
   Beta D glucose 6 phosphate <-> D-Fructose 6-phosphate  (cytosol)
   Genes: WP_044235602.1

8. Phosphofructokinase, EC 2.7.1.11
   ATP + D-Fructose 6-phosphate -> ADP + D-Fructose 1,6-bisphosphate + H+  (cytosol)
   Genes: WP_044234785.1

9. Fructose-bisphosphate aldolase, EC 4.1.2.13
   D-Fructose 1,6-bisphosphate <-> Dihydroxyacetone phosphate + Glyceraldehyde 3-phosphate  (cytosol)
   Genes: WP_044251732.1 or WP_081865658.1

10. Triose-phosphate isomerase, EC 5.3.1.1
   Dihydroxyacetone phosphate <-> Glyceraldehyde 3-phosphate  (cytosol)
   Genes: WP_044246494.1 or WP_081865318.1

11. Glyceraldehyde-3-phosphate dehydrogenase, EC 1.2.1.59
   Glyceraldehyde 3-phosphate + NAD+ + Phosphate <-> 3-Phospho-D-glyceroyl phosphate + H+ + NADH  (cytosol)
   Genes: WP_044246437.1

12. Phosphoglycerate kinase, EC 2.7.2.3
   3-Phospho-D-glycerate + ATP <-> 3-Phospho-D-glyceroyl phosphate + ADP  (cytosol)
   Genes: WP_081865318.1

13. Fructose-bisphosphatase, EC 3.1.3.11
   D-Fructose 1,6-bisphosphate + H2O -> D-Fructose 6-phosphate + Phosphate  (cytosol)
   Genes: WP_081865817.1

14. Phosphofructokinase (ppi-dependent, EC 2.7.1.90
   D-Fructose 6-phosphate + Diphosphate -> D-Fructose 1,6-bisphosphate + H+ + Phosphate  (cytosol)
   Genes: WP_044252511.1

15. Glucose-6-phosphate isomerase, EC 5.3.1.9
   D-Glucose 6-phosphate <-> D-Fructose 6-phosphate  (cytosol)
   Genes: WP_044235602.1

16. Glycine-cleavage complex, EC 1.8.1.4
   NAD+ + Dihydrolipolprotein -> H+ + NADH + Lipoylprotein  (cytosol)

17. Hexokinase (D-glucose:ATP), EC 2.7.1.2
   ATP + D-Glucose -> ADP + D-Glucose 6-phosphate + H+  (cytosol)
   Genes: WP_081864629.1

18. PEPCK re, EC 4.1.1.32
   GTP + Oxaloacetate -> CO2 + GDP + Phosphoenolpyruvate  (cytosol)
   Genes: WP_081865414.1

19. Phosphoglycerate mutase, EC 5.4.2.12
   D-Glycerate 2-phosphate <-> 3-Phospho-D-glycerate  (cytosol)
   Genes: WP_044237873.1 or WP_044243158.1 or WP_044250481.1 or WP_081865009.1

20. 1,4-alpha-glucan branching enzyme (glycogen -> bglycogen), EC 2.4.1.18
   Glycogen -> Branching glycogen  (cytosol)
   Genes: WP_063748651.1

21. Glycogen phosphorylase, EC 2.4.1.1
   Branching glycogen + Phosphate -> D-Glucose 1-phosphate  (cytosol)
   Genes: WP_081864996.1

22. Glucose-1-phosphate adenylyltransferase, EC 2.7.7.27
   ATP + D-Glucose 1-phosphate + H+ -> ADPglucose + Diphosphate  (cytosol)
   Genes: WP_044238201.1

23. Glycogen synthase (ADPGlc), EC 2.4.1.21
   ADPglucose -> ADP + Glycogen + H+  (cytosol)
   Genes: WP_044245042.1 or WP_044250118.1 or WP_044250356.1 or WP_063748634.1

24. Glycogen phosphorylase
   Glycogen + Phosphate -> D-Glucose 1-phosphate  (cytosol)
   Genes: WP_044243669.1 or WP_063748651.1 or WP_081864996.1

25. Glycogen debranching enzyme (bglycogen -> glycogen), EC 2.4.1.18
   Branching glycogen -> Glycogen  (cytosol)
   Genes: WP_044240560.1

Genes: WP_044239957.1, WP_044247292.1, WP_044243694.1, WP_044251732.1, WP_081865658.1, WP_081865817.1, WP_044235602.1, WP_044246437.1, WP_063748651.1, WP_044243669.1, WP_081864996.1, WP_044245042.1, WP_044250118.1, WP_044250356.1, WP_063748634.1, WP_044240560.1, WP_044238201.1, WP_081864629.1, WP_081865414.1, WP_044234785.1, WP_044252511.1, WP_081865318.1, WP_044237873.1, WP_044243158.1, WP_044250481.1, WP_081865009.1, WP_044234864.1, WP_044241071.1, WP_081865520.1, WP_081865800.1, WP_044243851.1, WP_044246558.1, WP_044246494.1

Subsystem: Glycolysis / Gluconeogenesis